Glycolysis / Gluconeogenesis - Cytobacillus oceanisediminis
KEGG pathway bon00010
Organism: Cytobacillus oceanisediminis (Prokaryotes > Bacteria > Bacilli > Cytobacillus)
The steps and any description are KEGG's general ones. This genome's genes are matched to them by orthology.
Class: Metabolism > Carbohydrate metabolism

Glycolysis is the process of converting glucose into pyruvate and generating small amounts of ATP (energy) and NADH (reducing power). It is a central pathway that produces important precursor metabolites: six-carbon compounds of glucose-6P and fructose-6P and three-carbon compounds of glycerone-P, glyceraldehyde-3P, glycerate-3P, phosphoenolpyruvate, and pyruvate. Acetyl-CoA, another important precursor metabolite, is produced by oxidative decarboxylation of pyruvate. When the enzyme genes of this pathway are examined in completely sequenced genomes, the reaction steps of three-carbon compounds from glycerone-P to pyruvate form a conserved core module, which is found in almost all organisms and which sometimes contains operon structures in bacterial genomes. Gluconeogenesis is a synthesis pathway of glucose from noncarbohydrate precursors. It is essentially a reversal of glycolysis with minor variations of alternative paths.

## Glycolysis (Embden-Meyerhof pathway), glucose => pyruvate (module M00001, complete in this genome)
1) alpha-D-Glucose => alpha-D-Glucose 6-phosphate. ATP + alpha-D-Glucose <=> ADP + alpha-D-Glucose 6-phosphate (R01786, EC 2.7.1.2). Catalysed by glucokinase: A361_11230, A361_20835.
2) alpha-D-Glucose 6-phosphate <=> D-Fructose 6-phosphate (R13199, EC 5.3.1.9). Catalysed by glucose-6-phosphate isomerase: A361_23405.
3) D-Fructose 6-phosphate => D-Fructose 1,6-bisphosphate. ATP + D-Fructose 6-phosphate <=> ADP + D-Fructose 1,6-bisphosphate (R00756, EC 2.7.1.11). Catalysed by 6-phosphofructokinase 1: A361_22215.
4) D-Fructose 1,6-bisphosphate <=> Glycerone phosphate + D-Glyceraldehyde 3-phosphate (R01068, EC 4.1.2.13). Catalysed by fructose-bisphosphate aldolase, class II: A361_26045.
5) Glycerone phosphate <=> D-Glyceraldehyde 3-phosphate. D-Glyceraldehyde 3-phosphate <=> Glycerone phosphate (R01015, EC 5.3.1.1). Catalysed by triosephosphate isomerase (TIM): tpiA (A361_24220).
6) D-Glyceraldehyde 3-phosphate <=> 3-Phospho-D-glyceroyl phosphate. D-Glyceraldehyde 3-phosphate + Orthophosphate + NAD+ <=> 3-Phospho-D-glyceroyl phosphate + NADH + H+ (R01061, EC 1.2.1.12, 1.2.1.59). Catalysed by glyceraldehyde 3-phosphate dehydrogenase (phosphorylating): A361_24230; glyceraldehyde-3-phosphate dehydrogenase (NAD(P)+) (phosphorylating): A361_22125. Alternatively: D-Glyceraldehyde 3-phosphate + Orthophosphate + NADP+ <=> 3-Phospho-D-glyceroyl phosphate + NADPH + H+ (R01063, EC 1.2.1.59). Catalysed by glyceraldehyde-3-phosphate dehydrogenase (NAD(P)+) (phosphorylating): A361_22125.
7) 3-Phospho-D-glyceroyl phosphate <=> 3-Phospho-D-glycerate. ATP + 3-Phospho-D-glycerate <=> ADP + 3-Phospho-D-glyceroyl phosphate (R01512, EC 2.7.2.3). Catalysed by phosphoglycerate kinase: pgk (A361_24225).
8) 3-Phospho-D-glycerate <=> 2-Phospho-D-glycerate. 2-Phospho-D-glycerate <=> 3-Phospho-D-glycerate (R01518, EC 5.4.2.11, 5.4.2.12). Catalysed by 2,3-bisphosphoglycerate-dependent phosphoglycerate mutase: A361_20005; 2,3-bisphosphoglycerate-independent phosphoglycerate mutase: A361_24215; 2,3-bisphosphoglycerate-dependent phosphoglycerate mutase: A361_04945.
9) 2-Phospho-D-glycerate <=> Phosphoenolpyruvate. 2-Phospho-D-glycerate <=> Phosphoenolpyruvate + H2O (R00658, EC 4.2.1.11). Catalysed by enolase 1/2/3: eno (A361_24210).
10) Phosphoenolpyruvate => Pyruvate. ATP + Pyruvate <=> ADP + Phosphoenolpyruvate (R00200, EC 2.7.1.40). Catalysed by pyruvate kinase: A361_22210.

## Gluconeogenesis, oxaloacetate => fructose-6P (module M00003, complete in this genome)
1) Oxaloacetate => Phosphoenolpyruvate. ATP + Oxaloacetate <=> ADP + Phosphoenolpyruvate + CO2 (R00341, EC 4.1.1.49). Catalysed by phosphoenolpyruvate carboxykinase (ATP): A361_22765.
2) Phosphoenolpyruvate <=> 2-Phospho-D-glycerate. Reaction R00658 (eno), as in step 9 of module M00001.
3) 2-Phospho-D-glycerate <=> 3-Phospho-D-glycerate. Reaction R01518 (A361_20005, A361_24215, A361_04945), as in step 8 of module M00001.
4) 3-Phospho-D-glycerate <=> 3-Phospho-D-glyceroyl phosphate. Reaction R01512 (pgk), as in step 7 of module M00001.
5) 3-Phospho-D-glyceroyl phosphate <=> D-Glyceraldehyde 3-phosphate. Reaction R01061 (A361_24230, A361_22125), as in step 6 of module M00001. Alternatively: Reaction R01063 (A361_22125), as in step 6 of module M00001.
6) D-Glyceraldehyde 3-phosphate <=> Glycerone phosphate. Reaction R01015 (tpiA), as in step 5 of module M00001.
7) Glycerone phosphate + D-Glyceraldehyde 3-phosphate <=> D-Fructose 1,6-bisphosphate. Reaction R01068 (A361_26045), as in step 4 of module M00001.
8) D-Fructose 1,6-bisphosphate => D-Fructose 6-phosphate. D-Fructose 1,6-bisphosphate + H2O <=> D-Fructose 6-phosphate + Orthophosphate (R00762, EC 3.1.3.11). Catalysed by fructose-1,6-bisphosphatase II: glpX (A361_26030).

## Pyruvate oxidation, pyruvate => acetyl-CoA (module M00307, complete in this genome)
1) Pyruvate + Thiamin diphosphate => 2-(alpha-Hydroxyethyl)thiamine diphosphate. Pyruvate + Thiamin diphosphate <=> 2-(alpha-Hydroxyethyl)thiamine diphosphate + CO2 (R00014, EC 1.2.4.1). Catalysed by pyruvate dehydrogenase E1 component subunit alpha: A361_08790; pyruvate dehydrogenase E1 component subunit beta: A361_08795.
2) 2-(alpha-Hydroxyethyl)thiamine diphosphate + Enzyme N6-(lipoyl)lysine <=> [Dihydrolipoyllysine-residue acetyltransferase] S-acetyldihydrolipoyllysine + Thiamin diphosphate (R03270, EC 1.2.4.1). Catalysed by pyruvate dehydrogenase E1 component subunit alpha: A361_08790; pyruvate dehydrogenase E1 component subunit beta: A361_08795.
3) [Dihydrolipoyllysine-residue acetyltransferase] S-acetyldihydrolipoyllysine <=> Acetyl-CoA + Enzyme N6-(dihydrolipoyl)lysine. Acetyl-CoA + Enzyme N6-(dihydrolipoyl)lysine <=> CoA + [Dihydrolipoyllysine-residue acetyltransferase] S-acetyldihydrolipoyllysine (R02569, EC 2.3.1.12). Catalysed by pyruvate dehydrogenase E2 component (dihydrolipoyllysine-residue acetyltransferase): A361_08800, A361_16225.
* Alternative to steps 1-3: Pyruvate => Acetyl-CoA. Pyruvate + CoA + NAD+ <=> Acetyl-CoA + CO2 + NADH + H+ (R00209, EC 1.2.1.104). Catalysed by pyruvate dehydrogenase E1 component subunit alpha: A361_08790; pyruvate dehydrogenase E1 component subunit beta: A361_08795; dihydrolipoyl dehydrogenase: A361_08805, A361_12135, acoL (A361_16220), A361_20110, A361_27855; pyruvate dehydrogenase E2 component (dihydrolipoyllysine-residue acetyltransferase): A361_08800, A361_16225. Alternatively: 2 Reduced ferredoxin + Acetyl-CoA + CO2 + 2 H+ <=> 2 Oxidized ferredoxin + Pyruvate + CoA (R01196, EC 1.2.7.11). Catalysed by 2-oxoglutarate/2-oxoacid ferredoxin oxidoreductase subunit alpha: A361_10110; 2-oxoglutarate/2-oxoacid ferredoxin oxidoreductase subunit beta: A361_10115.
4) Enzyme N6-(dihydrolipoyl)lysine <=> Enzyme N6-(lipoyl)lysine. Enzyme N6-(dihydrolipoyl)lysine + NAD+ <=> Enzyme N6-(lipoyl)lysine + NADH + H+ (R07618, EC 1.8.1.4). Catalysed by dihydrolipoyl dehydrogenase: A361_08805, A361_12135, acoL, A361_20110, A361_27855.

## Further reactions
* alpha-D-Glucose <=> beta-D-Glucose (R01602, EC 5.1.3.3). Catalysed by aldose 1-epimerase: A361_14465.
* beta-D-Glucose => beta-D-Glucose 6-phosphate. ATP + beta-D-Glucose <=> ADP + beta-D-Glucose 6-phosphate (R01600, EC 2.7.1.2). Catalysed by glucokinase: A361_11230, A361_20835.
* alpha-D-Glucose 6-phosphate <=> beta-D-Glucose 6-phosphate (R02739, EC 5.3.1.9). Catalysed by glucose-6-phosphate isomerase: A361_23405.
* alpha-D-Glucose 6-phosphate <=> beta-D-Fructose 6-phosphate (R02740, EC 5.3.1.9). Catalysed by glucose-6-phosphate isomerase: A361_23405.
* Acetate => Acetyl-CoA. ATP + Acetate + CoA <=> AMP + Diphosphate + Acetyl-CoA (R00235, EC 6.2.1.1). Catalysed by acetyl-CoA synthetase: A361_22375, A361_22445.
* Acetaldehyde <=> Acetate. Acetaldehyde + NAD+ + H2O <=> Acetate + NADH + H+ (R00710, EC 1.2.1.3). Catalysed by aldehyde dehydrogenase (NAD+): A361_12885, A361_13545, A361_15210, A361_24305.
* (S)-Lactate <=> Pyruvate. (S)-Lactate + NAD+ <=> Pyruvate + NADH + H+ (R00703, EC 1.1.1.27). Catalysed by L-lactate dehydrogenase: ldh (A361_26715).
* Ethanol <=> Acetaldehyde. Ethanol + NADP+ <=> Acetaldehyde + NADPH + H+ (R00746, EC 1.1.1.2). Catalysed by alcohol dehydrogenase (NADP+): A361_03620.
* Ethanol <=> Acetaldehyde. Ethanol + NAD+ <=> Acetaldehyde + NADH + H+ (R00754, EC 1.1.1.1). Catalysed by S-(hydroxymethyl)glutathione dehydrogenase / alcohol dehydrogenase: A361_05180, A361_12685, A361_15750.
* D-Glucose 1-phosphate <=> alpha-D-Glucose 6-phosphate (R00959, EC 5.4.2.2). Catalysed by phosphoglucomutase: A361_06540.
* D-Glucose => alpha-D-Glucose 6-phosphate. Protein N(pi)-phospho-L-histidine + D-Glucose <=> Protein histidine + alpha-D-Glucose 6-phosphate (R02738, EC 2.7.1.199). Catalysed by sugar PTS system EIIA component: A361_18740; maltose/glucose PTS system EIICB component: A361_02415; glucose PTS system EIICBA or EIICB component: A361_01820.
* Salicin => Salicin 6-phosphate. Protein N(pi)-phospho-L-histidine + Salicin <=> Protein histidine + Salicin 6-phosphate (R04394, EC 2.7.1.-). Catalysed by sugar PTS system EIIA component: A361_18740.
* Salicin 6-phosphate => beta-D-Glucose 6-phosphate. Salicin 6-phosphate + H2O <=> Salicyl alcohol + beta-D-Glucose 6-phosphate (R05134, EC 3.2.1.86). Catalysed by 6-phospho-beta-glucosidase: A361_14090; 6-phospho-beta-glucosidase: A361_17035.
* Arbutin => Arbutin 6-phosphate. Protein N(pi)-phospho-L-histidine + Arbutin <=> Protein histidine + Arbutin 6-phosphate (R05132, EC 2.7.1.-). Catalysed by sugar PTS system EIIA component: A361_18740.
* Arbutin 6-phosphate => beta-D-Glucose 6-phosphate. Arbutin 6-phosphate + H2O <=> Hydroquinone + beta-D-Glucose 6-phosphate (R05133, EC 3.2.1.86). Catalysed by 6-phospho-beta-glucosidase: A361_14090; 6-phospho-beta-glucosidase: A361_17035.

## Modules complete in this genome
* Glycolysis, core module involving three-carbon compounds (M00002)
* Gluconeogenesis, oxaloacetate => fructose-6P (M00003)
* Glycolysis (Embden-Meyerhof pathway), glucose => pyruvate (M00001)
* Pyruvate oxidation, pyruvate => acetyl-CoA (M00307)
